MapMan bin: Cell cycle organisation > cell cycle control > cyclin-dependent regulation > cyclin activities > cyclin (CYL1)
Species: Trochodendron aralioides
Database: MapMan bin assignment (PLAZA 5.0)
Identifier: 13.1.1.1.10
Parent bin: Cell cycle organisation > cell cycle control > cyclin-dependent regulation > cyclin activities

Genes assigned to this bin (3):
- TAR381G1258
- TAR381G1342
- TAR381G1519
